N(7)-methylguanine-tRNA biosynthesis in Mola mola

Class: tRNA modification. Proteins placed by automatic annotation (unreviewed entries).

Member: tRNA (guanine(46)-N(7))-methyltransferase (EC 2.1.1.33). Genes: METTL1 (A0A3Q4A8E8)
  guanosine(46) in tRNA + S-adenosyl-L-methionine = N(7)-methylguanosine(46) in tRNA + S-adenosyl-L-homocysteine [RHEA:42708]
Other members. Genes: ENSMMOG00000019172.1 (A0A3Q3XGJ3)
